A KEGG organism pathway
Organism: Salinimonas iocasae (Prokaryotes > Bacteria > other Gammaproteobacteria > Salinimonas)
Genes are placed on KEGG's reference pathway by orthology. The organism may not use every step.

Reaction sequence 1
1) Acetyl-CoA + Oxaloacetate <=> Citrate. Citrate + CoA <=> Acetyl-CoA + H2O + Oxaloacetate (R00351, EC 2.3.3.1, 2.3.3.5). Catalysed by citrate synthase: gltA (FBQ74_08810); 2-methylcitrate synthase: prpC (FBQ74_04100).
2) Citrate <=> Isocitrate. Citrate <=> cis-Aconitate + H2O (R01325, EC 4.2.1.3). Catalysed by aconitate hydratase: acnA (FBQ74_01470); aconitate hydratase 2 / 2-methylisocitrate dehydratase: acnB (FBQ74_14145). Then: Isocitrate <=> cis-Aconitate + H2O (R01900, EC 4.2.1.3). Catalysed by aconitate hydratase: acnA; aconitate hydratase 2 / 2-methylisocitrate dehydratase: acnB. Alternatively: Citrate <=> Isocitrate (R01324, EC 4.2.1.3). Catalysed by aconitate hydratase: acnA; aconitate hydratase 2 / 2-methylisocitrate dehydratase: acnB.
3) Isocitrate => 2-Oxoglutarate. Isocitrate + NADP+ <=> Oxalosuccinate + NADPH + H+ (R01899, EC 1.1.1.42). Catalysed by isocitrate dehydrogenase: FBQ74_07430. Then: Oxalosuccinate <=> 2-Oxoglutarate + CO2 (R00268, EC 1.1.1.42). Catalysed by isocitrate dehydrogenase: FBQ74_07430. Alternatively: Isocitrate + NADP+ <=> 2-Oxoglutarate + CO2 + NADPH + H+ (R00267, EC 1.1.1.42). Catalysed by isocitrate dehydrogenase: FBQ74_07430. Alternatively: Isocitrate + NAD+ <=> 2-Oxoglutarate + CO2 + NADH + H+ (R00709, EC 1.1.1.41). Catalysed by isocitrate dehydrogenase (NAD+): FBQ74_13035.
4) 2-Oxoglutarate + Enzyme N6-(lipoyl)lysine => [Dihydrolipoyllysine-residue succinyltransferase] S-succinyldihydrolipoyllysine. 2-Oxoglutarate + Thiamin diphosphate <=> 3-Carboxy-1-hydroxypropyl-ThPP + CO2 (R00621, EC 1.2.4.2). Catalysed by 2-oxoglutarate dehydrogenase E1 component: FBQ74_08785. Then: 3-Carboxy-1-hydroxypropyl-ThPP + Enzyme N6-(lipoyl)lysine <=> [Dihydrolipoyllysine-residue succinyltransferase] S-succinyldihydrolipoyllysine + Thiamin diphosphate (R03316, EC 1.2.4.2). Catalysed by 2-oxoglutarate dehydrogenase E1 component: FBQ74_08785. Alternatively: 2-Oxoglutarate + Enzyme N6-(lipoyl)lysine <=> [Dihydrolipoyllysine-residue succinyltransferase] S-succinyldihydrolipoyllysine + CO2 (R01700, EC 1.2.4.2). Catalysed by 2-oxoglutarate dehydrogenase E1 component: FBQ74_08785.
5) [Dihydrolipoyllysine-residue succinyltransferase] S-succinyldihydrolipoyllysine <=> Succinyl-CoA + Enzyme N6-(dihydrolipoyl)lysine. Succinyl-CoA + Enzyme N6-(dihydrolipoyl)lysine <=> CoA + [Dihydrolipoyllysine-residue succinyltransferase] S-succinyldihydrolipoyllysine (R02570, EC 2.3.1.61). Catalysed by 2-oxoglutarate dehydrogenase E2 component (dihydrolipoamide succinyltransferase): odhB (FBQ74_08780).
6) Enzyme N6-(dihydrolipoyl)lysine <=> Enzyme N6-(lipoyl)lysine. Enzyme N6-(dihydrolipoyl)lysine + NAD+ <=> Enzyme N6-(lipoyl)lysine + NADH + H+ (R07618, EC 1.8.1.4). Catalysed by dihydrolipoyl dehydrogenase: lpdA (FBQ74_04535).
7) Succinyl-CoA <=> Succinate. ATP + Succinate + CoA <=> ADP + Orthophosphate + Succinyl-CoA (R00405, EC 6.2.1.5). Catalysed by succinyl-CoA synthetase alpha subunit: sucD (FBQ74_08770); succinyl-CoA synthetase beta subunit: sucC (FBQ74_08775).
8) Succinate <=> Fumarate. Quinone + Succinate <=> Hydroquinone + Fumarate (R02164, EC 1.3.5.1). Catalysed by succinate dehydrogenase flavoprotein subunit: sdhA (FBQ74_08795); succinate dehydrogenase iron-sulfur subunit: FBQ74_08790; succinate dehydrogenase cytochrome b subunit: sdhC (FBQ74_08805); succinate dehydrogenase membrane anchor subunit: sdhD (FBQ74_08800).
9) Fumarate <=> (S)-Malate. (S)-Malate <=> Fumarate + H2O (R01082, EC 4.2.1.2). Catalysed by fumarate hydratase, class I: FBQ74_08390; fumarate hydratase, class II: FBQ74_06840.
10) (S)-Malate <=> Oxaloacetate. (S)-Malate + NAD+ <=> Oxaloacetate + NADH + H+ (R00342, EC 1.1.1.37). Catalysed by malate dehydrogenase: mdh (FBQ74_02730).

Reaction sequence 2
1) Pyruvate + Thiamin diphosphate => 2-(alpha-Hydroxyethyl)thiamine diphosphate. Pyruvate + Thiamin diphosphate <=> 2-(alpha-Hydroxyethyl)thiamine diphosphate + CO2 (R00014, EC 1.2.4.1). Catalysed by pyruvate dehydrogenase E1 component: aceE (FBQ74_04525).
2) 2-(alpha-Hydroxyethyl)thiamine diphosphate + Enzyme N6-(lipoyl)lysine <=> [Dihydrolipoyllysine-residue acetyltransferase] S-acetyldihydrolipoyllysine + Thiamin diphosphate (R03270, EC 1.2.4.1). Catalysed by pyruvate dehydrogenase E1 component: aceE.
3) [Dihydrolipoyllysine-residue acetyltransferase] S-acetyldihydrolipoyllysine <=> Acetyl-CoA + Enzyme N6-(dihydrolipoyl)lysine. Acetyl-CoA + Enzyme N6-(dihydrolipoyl)lysine <=> CoA + [Dihydrolipoyllysine-residue acetyltransferase] S-acetyldihydrolipoyllysine (R02569, EC 2.3.1.12). Catalysed by pyruvate dehydrogenase E2 component (dihydrolipoyllysine-residue acetyltransferase): aceF (FBQ74_04530).
  Alternative to steps 1-3: Pyruvate => Acetyl-CoA. Pyruvate + CoA + NAD+ <=> Acetyl-CoA + CO2 + NADH + H+ (R00209, EC 1.2.1.104). Catalysed by pyruvate dehydrogenase E1 component: aceE; dihydrolipoyl dehydrogenase: lpdA; pyruvate dehydrogenase E2 component (dihydrolipoyllysine-residue acetyltransferase): aceF.
4) Enzyme N6-(dihydrolipoyl)lysine <=> Enzyme N6-(lipoyl)lysine. Reaction R07618 (lpdA), as in step 6 of reaction sequence 1.

Further reactions
  Oxaloacetate => Phosphoenolpyruvate. ATP + Oxaloacetate <=> ADP + Phosphoenolpyruvate + CO2 (R00341, EC 4.1.1.49). Catalysed by phosphoenolpyruvate carboxykinase (ATP): FBQ74_01405.

Compounds on the reference map, across all species
Pyruvate; Acetyl-CoA; 2-Oxoglutarate; Oxaloacetate; Succinate; Thiamin diphosphate; Phosphoenolpyruvate; Succinyl-CoA; Fumarate; (S)-Malate; Citrate; Isocitrate; cis-Aconitate; 2-(alpha-Hydroxyethyl)thiamine diphosphate; Oxalosuccinate; 3-Carboxy-1-hydroxypropyl-ThPP; Enzyme N6-(lipoyl)lysine; Enzyme N6-(dihydrolipoyl)lysine; [Dihydrolipoyllysine-residue succinyltransferase] S-succinyldihydrolipoyllysine; [Dihydrolipoyllysine-residue acetyltransferase] S-acetyldihydrolipoyllysine

Name of this pathway: Citrate cycle (TCA cycle) - Salinimonas iocasae
KEGG pathway salk00020
Class: Metabolism > Carbohydrate metabolism

The citrate cycle (TCA cycle, Krebs cycle) is an important aerobic pathway for the final steps of the oxidation of carbohydrates and fatty acids. The cycle starts with acetyl-CoA, the activated form of acetate, derived from glycolysis and pyruvate oxidation for carbohydrates and from beta oxidation of fatty acids. The two-carbon acetyl group in acetyl-CoA is transferred to the four-carbon compound of oxaloacetate to form the six-carbon compound of citrate. In a series of reactions two carbons in citrate are oxidized to CO2 and the reaction pathway supplies NADH for use in the oxidative phosphorylation and other metabolic processes. The pathway also supplies important precursor metabolites including 2-oxoglutarate. At the end of the cycle the remaining four-carbon part is transformed back to oxaloacetate. According to the genome sequence data, many organisms seem to lack genes for the full cycle, but contain genes for specific segments.

Modules complete in this genome
  Citrate cycle, first carbon oxidation, oxaloacetate => 2-oxoglutarate (M00010)
  Citrate cycle, second carbon oxidation, 2-oxoglutarate => oxaloacetate (M00011)
  Gluconeogenesis, oxaloacetate => fructose-6P (M00003)
  Citrate cycle (TCA cycle, Krebs cycle) (M00009)
  Pyruvate oxidation, pyruvate => acetyl-CoA (M00307)
  Methylcitrate cycle (M00982)

Related pathways
  Glycolysis / Gluconeogenesis; Ascorbate and aldarate metabolism; Fatty acid biosynthesis; Fatty acid degradation; Oxidative phosphorylation; Arginine biosynthesis; Alanine, aspartate and glutamate metabolism; Valine, leucine and isoleucine degradation; Tyrosine metabolism; D-Amino acid metabolism; Glyoxylate and dicarboxylate metabolism
